Organism: Mus musculus
Source: Rat Genome Database disease ontology annotations
Evidence codes: ISO sequence orthology

Genes annotated directly (2):
- Crh (corticotropin releasing hormone): ISO PMID:25762751
- Crhbp (corticotropin releasing hormone binding protein): ISO PMID:25762751

Disease: nicotine withdrawal syndrome
This disorder is defined by signs and symptoms related to abrupt or gradual stoppage of nicotine (tobacco) use. The signs and symptoms include strong cravings, irritability, restlessness, insomnia, weight gain, and depression.
Identifier: DOID:9009367
Synonyms: NWS
Parent terms: is a withdrawal disorder
